Protoporphyrin-IX biosynthesis in Puccinia graminis f. sp. tritici CRL 75-36-700-3

Class: Porphyrin-containing compound metabolism. Proteins placed by automatic annotation (unreviewed entries).

Sub-pathway: 5-aminolevulinate from glycine
Step 1 of 1: 5-aminolevulinate synthase (EC 2.3.1.37). Genes: PGTG_16892 (E3L3M2)
  succinyl-CoA + glycine + H(+) = 5-aminolevulinate + CO2 + CoA [RHEA:12921]

Sub-pathway: coproporphyrinogen-III from 5-aminolevulinate
Step 1 of 4: porphobilinogen synthase (EC 4.2.1.24). Genes: PGTG_01719 (E3JSV1)
  2 5-aminolevulinate = porphobilinogen + 2 H2O + H(+) [RHEA:24064]
Step 2 of 4: hydroxymethylbilane synthase (EC 2.5.1.61). Genes: PGTG_08571 (E3KGG0)
  4 porphobilinogen + H2O = hydroxymethylbilane + 4 NH4(+) [RHEA:13185]
Step 4 of 4: uroporphyrinogen decarboxylase (EC 4.1.1.37). Genes: PGTG_08867 (E3KED8)
  uroporphyrinogen III + 4 H(+) = coproporphyrinogen III + 4 CO2 [RHEA:19865]
  uroporphyrinogen I + 4 H(+) = coproporphyrinogen I + 4 CO2 [RHEA:31239]

Sub-pathway: protoporphyrin-IX from protoporphyrinogen-IX
Step 1 of 1: protoporphyrinogen oxidase (EC 1.3.3.4). Genes: PGTG_06631 (E3K914)
  protoporphyrinogen IX + 3 O2 = protoporphyrin IX + 3 H2O2 [RHEA:25576]

Not placed at a step:
Other members. Genes: PGTG_19445 (E3L9I1)
